A KEGG organism pathway
Organism: Fundidesulfovibrio sp. YSD1
Derived from the reference map by orthology, which does not show that the pathway is active here.
Only part of this genome's gene assignments is listed here.

Reactions
  Propanoyl-CoA <=> Propionyladenylate. Propionyladenylate + CoA <=> AMP + Propanoyl-CoA (R00926, EC 6.2.1.1). Catalysed by acetyl-CoA synthetase: YSD1_03340, acs_1 (YSD1_18170), acs_2 (YSD1_18290).
  Propionyladenylate <=> Propanoate. ATP + Propanoate <=> Diphosphate + Propionyladenylate (R01354, EC 6.2.1.1). Catalysed by acetyl-CoA synthetase: YSD1_03340, acs_1, acs_2.

This pathway is Propanoate metabolism - Fundidesulfovibrio sp. YSD1.
KEGG pathway fun00640
Class: Metabolism > Carbohydrate metabolism
